A KEGG organism pathway
Organism: Sporomusa ovata (Prokaryotes > Bacteria > other Bacillota > Sporomusa)
Derived from the reference map by orthology, which does not show that the pathway is active here.
Only part of this genome's gene assignments is listed here.

[Reactions]
* 1-Hydroxymethylnaphthalene => 1-Naphthaldehyde. 1-Hydroxymethylnaphthalene + NAD+ <=> 1-Naphthaldehyde + NADH + H+ (R06917, EC 1.1.1.1). Catalysed by alcohol dehydrogenase: dhaT (SOV_08810), adhB_1 (SOV_12350), adhB_2 (SOV_37950), adhB_3 (SOV_37960).
* (2-Naphthyl)methanol => 2-Naphthaldehyde. (2-Naphthyl)methanol + NAD+ <=> 2-Naphthaldehyde + NADH + H+ (R06927, EC 1.1.1.1). Catalysed by alcohol dehydrogenase: dhaT, adhB_1, adhB_2, adhB_3.

Name of this pathway: Naphthalene degradation - Sporomusa ovata
KEGG pathway sova00626
Class: Metabolism > Xenobiotics biodegradation and metabolism
